A KEGG organism pathway
Organism: Bos javanicus (banteng) (Eukaryotes > Animals > Mammals > Artiodactyla)
The steps and any description are KEGG's general ones. This genome's genes are matched to them by orthology.
Only part of this genome's gene assignments is listed here.

Interactions and regulation (reference wiring, genes placed by orthology)
- F7 activates Coagulation factor VIIa.
- C3 activates Complement C3(H2O).
- The complex of Complement C3(H2O) + CFD activates Complement C3(H2O)/Complement factor Bb.
- Complement C3(H2O)/Complement factor Bb activates C3.
- C3 activates Complement component 3b.
- SERPINC1/SERPINA5 inhibits Coagulation factor IXa.
- The complex of VWF + F8 activates Coagulation factor VIIIa.
- SERPINC1/SERPING1 inhibits Coagulation factor XIa, Coagulation factor XIIa and Plasma kallikrein.
- Coagulation factor XIIa activates 133239895 [F11] and KLKB1.
- 133239895 [F11] activates Coagulation factor XIa.
- Coagulation factor XIa activates F9.
- F9 activates Coagulation factor IXa.
- KLKB1 activates Plasma kallikrein.
- Bradykinin activates BDKRB1/BDKRB2.
- SERPING1 inhibits C1QA/C1R/C1S and MASP1/MASP2.
- C1QA/C1R/C1S activates C2.
- C2 activates Complement component 4b/Complement component 2a.
- Complement component 4b/Complement component 2a activates C3.
- C3 activates C3a anaphylatoxin.
- C3a anaphylatoxin activates C3AR1.
- MASP1/MASP2 activates C2.
- CFD activates the complex of Complement C3(H2O) + CFB.
- The complex of Coagulation factor Xa + Coagulation factor Va activates F2.
- F2 activates Thrombin.
- Thrombin activates FGA/FGB/FGG, F13A1/F13B, F2R, F2RL2/F2RL3 and C3.
- F13A1/F13B activates Coagulation factor XIIIa.
- FGA/FGB/FGG activates Fibrin.
- F5 activates Coagulation factor Va.
- SERPINA5 inhibits APC.
- APC inhibits SERPINA5/SERPINE2.
- APC activates F2R.
- SERPINA5/SERPINE2 inhibits PLAT and PLAU.
- The complex of Complement component 3b + CFD activates Complement component 3b/Complement factor Bb.
- Complement component 3b/Complement factor Bb activates C3.
- CFD activates the complex of Complement component 3b + CFB.
- SERPINC1/SERPINA5 inhibits Coagulation factor Xa.
- APC inhibits Coagulation factor Va and Coagulation factor VIIIa.
- 133248160 [A2M] inhibits PLAU.
- SERPINA1/SERPING1 inhibits PLAU.
- The complex of C4BPA/133227532 [C4BPA] + CFI activates Complement component 4b.
- The complex of CFI + 133227536 [CFH] activates Complement component 3b.
- SERPINC1/SERPINA5/SERPINE2 inhibits Thrombin.
- 133248160 [A2M] inhibits Thrombin.
- 133248160 [A2M] inhibits Plasmin.
- Plasmin activates C3.
- SERPINA1/SERPINE2/SERPING1 inhibits Plasmin.
- CD59 inhibits Complement component 5b.
- C5a anaphylatoxin activates C5AR1.
- CFI activates Complement iC3b.
- Complement iC3b activates ITGAM/ITGB2 and ITGAX/ITGB2.
- 133252455 [CLU] inhibits Complement component 5b.
- VTN inhibits the complex of C6 group (C6, C7, C8A, C8B, C9) + Complement component 5b.

Genes
- F2 (133227037): coagulation factor II (thrombin) [K01313; EC 3.4.21.5]
- F7 (133258642): coagulation factor VII [K01320; EC 3.4.21.21]
- F9 (133242381): coagulation factor IX (Christmas factor) [K01321; EC 3.4.21.22]
- 133239895: coagulation factor XI [K01323; EC 3.4.21.27]
- KLKB1 (133239894): plasma kallikrein [K01324; EC 3.4.21.34]
- C1R (133248213): complement component 1, r subcomponent [K01330; EC 3.4.21.41]
- C1S (133248217): complement component 1, s subcomponent [K01331; EC 3.4.21.42]
- C2 (133236871): complement component 2 [K01332; EC 3.4.21.43]
- CFI (133249262): complement factor I [K01333; EC 3.4.21.45]
- CFD (133251189): complement factor D [K01334; EC 3.4.21.46]
- CFB (133236873): complement factor B [K01335; EC 3.4.21.47]
- PLAT (133240045): tissue plasminogen activator [K01343; EC 3.4.21.68]
- PLAU (133240490): urokinase plasminogen activator [K01348; EC 3.4.21.73]
- F8 (133242756): coagulation factor VIII [K03899]
- VWF (133248269): von Willebrand factor [K03900]
- F3 (133244257): coagulation factor III (tissue factor) [K03901]
- F5 (133227706): coagulation factor V (labile factor) [K03902]
- FGA (133228490): fibrinogen alpha chain [K03903]
- FGB (133228491): fibrinogen beta chain [K03904]
- FGG (133228489): fibrinogen gamma chain [K03905]
- F13B (133228190): coagulation factor XIII B polypeptide [K03906]
- 133248160: alpha-2-macroglobulin [K03910]
- SERPINC1 (133227316): antithrombin III [K03911]
- SERPINA5 (133234542): protein C inhibitor [K03913]
- F2R (133255578): coagulation factor II (thrombin) receptor [K03914]
- BDKRB1 (133234560): bradykinin receptor B1 [K03915]
- BDKRB2 (133234561): bradykinin receptor B2 [K03916]
- F13A1 (133236749): coagulation factor XIII A1 polypeptide [K03917; EC 2.3.2.13]
- SERPINA1 (133234538): alpha-1-antitrypsin [K03984]
- C1QA (133233718): complement C1q subcomponent subunit A [K03986]
- C3 (133250787): complement component 3 [K03990]
- MASP1 (133245438): mannan-binding lectin serine protease 1 [K03992; EC 3.4.21.-]
- MASP2 (133227800): mannan-binding lectin serine protease 2 [K03993; EC 3.4.21.104]
- C6 (133233639): complement component 6 [K03995]
- C7 (133233641): complement component 7 [K03996]
- C8A (133244525): complement component 8 subunit alpha [K03997]
- C8B (133244524): complement component 8 subunit beta [K03998]
- C9 (133233652): complement component 9 [K04000]
- SERPING1 (133227111): C1 inhibitor [K04001]
- C4BPA (133227527): complement component 4 binding protein alpha [K04002]
- 133227532: complement component 4 binding protein alpha [K04002]
- 133227536: complement factor H [K04004]
- CD59 (133226948): CD59 antigen [K04008]
- C3AR1 (133248183): C3a anaphylatoxin chemotactic receptor [K04009]
- C5AR1 (133230842): C5a anaphylatoxin chemotactic receptor 1 [K04010]
- F2RL2 (133255577): coagulation factor II (thrombin) receptor-like 2 [K04235]
- F2RL3 (133250448): coagulation factor II (thrombin) receptor-like 3 [K04236]
- VTN (133231857): vitronectin [K06251]
- ITGAM (133238534): integrin alpha M [K06461]
- ITGAX (133238533): integrin alpha X [K06462]
- ITGB2 (133251210): integrin beta 2 [K06464]
- PROCR (133259646): protein C receptor, endothelial (EPCR) [K06557]
- SERPINE2 (133229749): glia-derived nexin [K16643]
- 133252455: clusterin [K17252]
- ADTRP (133236700): androgen-dependent TFPI-regulating protein [K29010]

Name of this pathway: Complement and coagulation cascades - Bos javanicus (banteng)
KEGG pathway bjv04610
Class: Organismal Systems > Immune system

The complement system is a proteolytic cascade in blood plasma and a mediator of innate immunity, a nonspecific defense mechanism against pathogens. There are three pathways of complement activation: the classical pathway, the lectin pathway, and the alternative pathway. All of these pathways generate a crucial enzymatic activity that, in turn, generates the effector molecules of complement. The main consequences of complement activation are the opsonization of pathogens, the recruitment of inflammatory and immunocompetent cells, and the direct killing of pathogens. Blood coagulation is another series of proenzyme-to-serine protease conversions, culminating the formation of thrombin, the enzyme responsible for the conversion of soluble fibrinogen to the insoluble fibrin clot. Protease-activated receptors, such as those activated by thrombin, are members of G protein-coupled receptors and function as a mediator of innate immunity. The kallikrein-kinin system is an endogenous metabolic cascade, triggering of which results in the release of vasoactive kinins (bradykinin-related peptides). Kinin peptides are implicated in many physiological and pathological processes including the regulation of blood pressure and sodium homeostasis, inflammatory processes, and the cardioprotective effects of preconditioning.
